One subsystem of Gut microbiome atlas model msp_1272, a genome-scale metabolic model of unclassified Muribaculaceae (metagenomic species pangenome msp_1272): 20 reactions.
The model file names no subsystems; reactions are grouped by the subsystem or pathway that their identifiers have in BiGG, VMH, KEGG or MetaCyc, so a group may be only a fragment of its pathway.

reaction | equation | compartment | EC | gene rule | PMID
Succinyl-CoA:glycine C-succinyl-transferase(decarboxylating) | CoA + L-2-Amino-acetoacetate -> Acetyl-CoA + Glycine | cytosol | 2.3.1.29, 2.3.1.37 | - | -
L-Serine:glyoxylate aminotransferase | Glyoxalate + L-Serine <-> Glycine + Hydroxypyruvate | cytosol | 2.6.1.45 | - | -
L-Threonine acetaldehyde-lyase | Glycine + Acetaldehyde -> L-Threonine | cytosol | 4.1.2.5 | - | -
5,10-Methylenetetrahydrofolate:glycine hydroxymethyltransferase | H2O + Glycine + 5-10-Methylenetetrahydrofolate <-> L-Serine + Tetrahydrofolate | cytosol | 2.1.2.1 | - | -
CDPdiacylglycerol:L-serine 3-O-phosphatidyltransferase | L-Serine + CDP-diacylglycerol -> CMP + H+ + ps_BS | cytosol | 2.7.8.8 | - | -
S-aminomethyldihydrolipoylprotein:(6S)-tetrahydrofolate | Tetrahydrofolate + S-Aminomethyldihydrolipoylprotein <-> NH3 + 5-10-Methylenetetrahydrofolate + Dihydrolipolprotein | cytosol | 2.1.2.10 | - | -
dihydrolipoylprotein:NAD+ oxidoreductase | NAD + Dihydrolipolprotein <-> NADH + H+ + Lipoylprotein | cytosol | 1.8.1.4 | - | -
glycine:lipoylprotein oxidoreductase (decarboxylating and | Glycine + H+ + Lipoylprotein -> CO2 + S-Aminomethyldihydrolipoylprotein | cytosol | 1.4.4.2 | - | -
D-Glycerate:NADP+ 2-oxidoreductase | NADH + H+ + Hydroxypyruvate -> NAD + Glycerate | cytosol | 1.1.1.26, 1.1.1.29, 1.1.1.81 | - | -
ATP:L-aspartate 4-phosphotransferase | ATP + L-Aspartate + H+ <-> ADP + 4-Phospho-L-aspartate | cytosol | 2.7.2.4 | - | -
L-Aspartate-4-semialdehyde:NADP+ oxidoreductase (phosphorylating) | NADP + Phosphate + L-Aspartate4-semialdehyde <-> NADPH + 4-Phospho-L-aspartate | cytosol | 1.2.1.11 | - | -
L-O-Phosphoserine phosphohydrolase | H2O + phosphoserine -> Phosphate + L-Serine + H+ | cytosol | 3.1.3.3 | - | -
L-Threonine:NAD+ oxidoreductase | NADH + H+ + L-2-Amino-acetoacetate -> NAD + L-Threonine | cytosol | 1.1.1.103 | - | -
L-Homoserine:NAD+ oxidoreductase | NADH + H+ + L-Aspartate4-semialdehyde -> NAD + L-Homoserine | cytosol | 1.1.1.3 | - | -
L-Homoserine:NADP+ oxidoreductase | NADPH + H+ + L-Aspartate4-semialdehyde -> NADP + L-Homoserine | cytosol | 1.1.1.3 | - | -
L-Allothreonine acetaldehyde-lyase | L-Allothreonine -> Glycine + Acetaldehyde | cytosol | 4.1.2.5 | - | -
3-Phospho-D-glycerate:NAD+ 2-oxidoreductase | NADH + H+ + 3-Phosphonooxypyruvate -> NAD + 3-Phosphoglycerate | cytosol | 1.1.1.95 | - | -
3-Phosphoserine:2-oxoglutarate aminotransferase | 2-Oxoglutarate + phosphoserine <-> L-Glutamate + 3-Phosphonooxypyruvate | cytosol | 2.6.1.52 | - | -
L-2,4-diaminobutyrate:2-oxoglutarate 4-aminotransferase | L-Glutamate + L-Aspartate4-semialdehyde <-> 2-Oxoglutarate + L-2,4-Diaminobutyrate | cytosol | 2.6.1.76 | - | -
L-2,4-diaminobutanoate carboxy-lyase | H+ + L-2,4-Diaminobutyrate -> CO2 + 1,3-Propanediamine | cytosol | 4.1.1.86 | - | -

Subsystem: Glycine, serine and threonine metabolism